EMBL GEMs Desulfovibrio magneticus RS 1: Amino acids and related molecules
Organism: Desulfovibrio magneticus RS 1
11 reactions and 7 genes.
The model file names no subsystems; reactions are grouped by the subsystem or pathway that their identifiers have in BiGG, VMH, KEGG or MetaCyc, so a group may be only a fragment of its pathway.

1. Dihydroxy acid dehydratase  2 3 dihydroxy 3 methylpentanoate (DHAD3)
   (R)-2,3-Dihydroxy-3-methylpentanoate => H2O + R 2 Oxo 3 methylpentanoate  (cytosol)
   Genes: WP_012749609.1

2. Isoleucine dehydrogenase (ILEDHr), EC 1.4.1.20, 1.4.1.9
   H2O + L-Isoleucine + Nicotinamide adenine dinucleotide <=> H+ + Nicotinamide adenine dinucleotide - reduced + Ammonium + R 2 Oxo 3 methylpentanoate  (cytosol)

3. Imidazole glycerol 3 phosphate synthase (IG3PS_1), EC 2.4.2.-, 4.1.3.-, 4.3.2.
   L-Glutamine + 5-[(5-phospho-1-deoxyribulos-1-ylamino)methylideneamino]-1-(5-phosphoribosyl)imidazole-4-carboxamide => 5-Amino-1-(5-Phospho-D-ribosyl)imidazole-4-carboxamide + D-erythro-1-(Imidazol-4-yl)glycerol 3-phosphate + L-Glutamate + 2 H+  (cytosol)
   Genes: WP_015860781.1

4. Imidazoleglycerol phosphate dehydratase (IGPDH_1), EC 4.2.1.19
   D-erythro-1-(Imidazol-4-yl)glycerol 3-phosphate + H+ => H2O + 3-(Imidazol-4-yl)-2-oxopropyl phosphate  (cytosol)
   Genes: WP_015860911.1

5. Histidinol phosphate transaminase (HSTPTr), EC 2.6.1.9
   L-Glutamate + 3-(Imidazol-4-yl)-2-oxopropyl phosphate => 2-Oxoglutarate + H+ + L-Histidinol phosphate  (cytosol)
   Genes: WP_015862555.1

6. Ornithine carbamoyltransferase (OCBT_1), EC 2.1.3.3
   Carbamoyl phosphate + L Ornithine <=> L-Citrulline + H+ + Phosphate  (cytosol)
   Genes: WP_015861319.1

7. O succinylhomoserine lyase  methanethiol (SHSL3), EC 4.2.99.9
   O-Succinyl-L-homoserine + Methanethiol => H+ + L-Methionine + Succinate  (cytosol)

8. L methionine S oxide reductase  H2O2 (METSR_S2)
   Hydrogen peroxide + L-Methionine => H2O + L Methionine S oxide  (cytosol)
   Genes: WP_015860021.1

9. L methionine S oxide reductase  trdrd (METSR_S1), EC 1.8.4.13, 1.8.4.14
   Reduced thioredoxin + L Methionine S oxide => H2O + L-Methionine + Oxidized thioredoxin  (cytosol)
   Genes: WP_015860021.1

10. Tryptophanase  L cysteine (TRPAS1), EC 4.4.1.1, 4.4.1.28, 4.4.1.8
   L-Cysteine + H2O => H+ + Hydrogen sulfide + Ammonium + Pyruvate  (cytosol)
   Genes: WP_012750415.1

11. 2 keto 4 methylthiobutyrate transamination (UNK5)
   L-Aspartate + 2-keto-4-methylthiobutyrate => L-Methionine + Oxaloacetate  (cytosol)

Genes: WP_012749609.1, WP_015862555.1, WP_015860781.1, WP_015860911.1, WP_015860021.1, WP_015861319.1, WP_012750415.1